A KEGG organism pathway
Organism: Microcaecilia unicolor (Eukaryotes > Animals > Amphibians > Gymnophiona)
Genes are placed on KEGG's reference pathway by orthology. The organism may not use every step.

[Reaction sequence 1]
(1) Propanoyl-CoA => (S)-Methylmalonyl-CoA. ATP + Propanoyl-CoA + HCO3- <=> ADP + Orthophosphate + (S)-Methylmalonyl-CoA (R01859, EC 6.4.1.3). Catalysed by propionyl-CoA carboxylase alpha subunit: PCCA (115469063); propionyl-CoA carboxylase beta subunit: PCCB (115478521).
(2) (S)-Methylmalonyl-CoA <=> (R)-Methylmalonyl-CoA. (R)-Methylmalonyl-CoA <=> (S)-Methylmalonyl-CoA (R02765, EC 5.1.99.1). Catalysed by methylmalonyl-CoA/ethylmalonyl-CoA epimerase: MCEE (115458711).
(3) (R)-Methylmalonyl-CoA <=> Succinyl-CoA (R00833, EC 5.4.99.2). Catalysed by methylmalonyl-CoA mutase: MMUT (115467076).

[Reaction sequence 2 (genes listed for only part of it)]
(1) Propanoyl-CoA <=> Propenoyl-CoA. Electron-transferring flavoprotein + Propanoyl-CoA <=> Reduced electron-transferring flavoprotein + Propenoyl-CoA (R04432, EC 1.3.8.1). Catalysed by butyryl-CoA dehydrogenase: ACADS (115480011). Alternatively: Propanoyl-CoA + Oxygen <=> Propenoyl-CoA + Hydrogen peroxide (R12356, EC 1.3.3.6). Catalysed by acyl-CoA oxidase: ACOX3 (115461387), ACOX1 (115473348).
(2) Propenoyl-CoA <=> 3-Hydroxypropionyl-CoA. 3-Hydroxypropionyl-CoA <=> Propenoyl-CoA + H2O (R03045, EC 4.2.1.17). Catalysed by enoyl-CoA hydratase: ECHS1 (115470213); enoyl-CoA hydratase / 3-hydroxyacyl-CoA dehydrogenase / 3,2-trans-enoyl-CoA isomerase: EHHADH (115473831); enoyl-CoA hydratase / long-chain 3-hydroxyacyl-CoA dehydrogenase: 115467008.
(3) 3-Hydroxypropionyl-CoA => 3-Hydroxypropanoate. 3-Hydroxypropanoate + CoA <=> 3-Hydroxypropionyl-CoA + H2O (R03158, EC 3.1.2.4). Catalysed by 3-hydroxyisobutyryl-CoA hydrolase: HIBCH (115473898).
(4) 3-Hydroxypropanoate <=> 3-Oxopropanoate. Reaction R01608. No gene is listed for this step.
(5) 3-Oxopropanoate => Acetyl-CoA. 3-Oxopropanoate + CoA + NAD+ <=> Acetyl-CoA + CO2 + NADH + H+ (R00705, EC 1.2.1.18, 1.2.1.27). Catalysed by malonate-semialdehyde dehydrogenase (acetylating) / methylmalonate-semialdehyde dehydrogenase: ALDH6A1 (115477451). Alternatively: 3-Oxopropanoate + CoA + NADP+ <=> Acetyl-CoA + CO2 + NADPH + H+ (R00706, EC 1.2.1.18). Catalysed by malonate-semialdehyde dehydrogenase (acetylating) / methylmalonate-semialdehyde dehydrogenase: ALDH6A1.

[Further reactions]
  Propanoyl-CoA <=> Propionyladenylate. Propionyladenylate + CoA <=> AMP + Propanoyl-CoA (R00926, EC 6.2.1.1, 6.2.1.17). Catalysed by acetyl-CoA synthetase: ACSS1 (115465642), ACSS2 (115476215), 115476782; propionyl-CoA synthetase: ACSS3 (115477879).
  Propionyladenylate <=> Propanoate. ATP + Propanoate <=> Diphosphate + Propionyladenylate (R01354, EC 6.2.1.1, 6.2.1.17). Catalysed by acetyl-CoA synthetase: ACSS1, ACSS2, 115476782; propionyl-CoA synthetase: ACSS3.
  Thiamin diphosphate + 2-Oxobutanoate => 2-(alpha-Hydroxypropyl)thiamine diphosphate. 2-Oxobutanoate + Thiamin diphosphate <=> 2-(alpha-Hydroxypropyl)thiamine diphosphate + CO2 (R10996, EC 1.2.4.4). Catalysed by 2-oxoisovalerate dehydrogenase E1 component subunit alpha: BCKDHA (115479478); 2-oxoisovalerate dehydrogenase E1 component subunit beta: BCKDHB (115467255).
  2-(alpha-Hydroxypropyl)thiamine diphosphate + Enzyme N6-(lipoyl)lysine <=> Enzyme N6-(S-propyldihydrolipoyl)lysine + Thiamin diphosphate (R10997, EC 1.2.4.4). Catalysed by 2-oxoisovalerate dehydrogenase E1 component subunit alpha: BCKDHA; 2-oxoisovalerate dehydrogenase E1 component subunit beta: BCKDHB.
  Enzyme N6-(S-propyldihydrolipoyl)lysine => Enzyme N6-(dihydrolipoyl)lysine + Propanoyl-CoA. Propanoyl-CoA + Enzyme N6-(dihydrolipoyl)lysine <=> CoA + Enzyme N6-(S-propyldihydrolipoyl)lysine (R10998, EC 2.3.1.168). Catalysed by 2-oxoisovalerate dehydrogenase E2 component (dihydrolipoyl transacylase): DBT (115472380).
  Enzyme N6-(dihydrolipoyl)lysine => Enzyme N6-(lipoyl)lysine. Enzyme N6-(dihydrolipoyl)lysine + NAD+ <=> Enzyme N6-(lipoyl)lysine + NADH + H+ (R07618, EC 1.8.1.4). Catalysed by dihydrolipoyl dehydrogenase: DLD (115478531).
  beta-Alanine <=> 3-Oxopropanoate. beta-Alanine + 2-Oxoglutarate <=> 3-Oxopropanoate + L-Glutamate (R00908, EC 2.6.1.19). Catalysed by 4-aminobutyrate aminotransferase / (S)-3-amino-2-methylpropionate transaminase: ABAT (115476044).
  Acetyl-CoA => Malonyl-CoA. ATP + Acetyl-CoA + HCO3- <=> ADP + Orthophosphate + Malonyl-CoA (R00742, EC 6.4.1.2). Catalysed by acetyl-CoA carboxylase / biotin carboxylase 2: ACACB (115481190); acetyl-CoA carboxylase / biotin carboxylase 1: ACACA (115482343).
  Malonyl-CoA => Acetyl-CoA. Malonyl-CoA <=> Acetyl-CoA + CO2 (R00233, EC 4.1.1.9). Catalysed by malonyl-CoA decarboxylase: MLYCD (115470907).
  (S)-Methylmalonyl-CoA => Propanoyl-CoA. (S)-Methylmalonyl-CoA <=> Propanoyl-CoA + CO2 (R00923, EC 4.1.1.-). Catalysed by ethylmalonyl-CoA/methylmalonyl-CoA decarboxylase: ECHDC1 (115465960), 115465961.
  (S)-Methylmalonate semialdehyde => Propanoyl-CoA. (S)-Methylmalonate semialdehyde + CoA + NAD+ <=> Propanoyl-CoA + CO2 + NADH + H+ (R00935, EC 1.2.1.27). Catalysed by malonate-semialdehyde dehydrogenase (acetylating) / methylmalonate-semialdehyde dehydrogenase: ALDH6A1.
  Succinate <=> Succinyl-CoA. GTP + Succinate + CoA <=> GDP + Orthophosphate + Succinyl-CoA (R00432, EC 6.2.1.4). Catalysed by succinyl-CoA synthetase alpha subunit: SUCLG1 (115461298); succinyl-CoA synthetase beta subunit: SUCLA2 (115468638), SUCLG2 (115472028).
  2-Hydroxybutanoic acid <=> 2-Oxobutanoate. 2-Hydroxybutanoic acid + NAD+ <=> 2-Oxobutanoate + NADH + H+ (R01000, EC 1.1.1.27). Catalysed by L-lactate dehydrogenase: 115467947, 115468929, 115477349.

Name of this pathway: Propanoate metabolism - Microcaecilia unicolor
KEGG pathway muo00640
Class: Metabolism > Carbohydrate metabolism

[Modules complete in this genome]
  Propanoyl-CoA metabolism, propanoyl-CoA => succinyl-CoA (M00741)
